Dimethylallyl diphosphate biosynthesis in Prosthecodimorpha hirschii

Class: Isoprenoid biosynthesis. Proteins placed by automatic annotation (unreviewed entries).

Sub-pathway: dimethylallyl diphosphate from (2E)-4-hydroxy-3-methylbutenyl diphosphate
Step 1 of 1: 4-hydroxy-3-methylbut-2-enyl diphosphate reductase (EC 1.17.7.4). Genes: ispH (ABB55_20260, A0A0P6WHP9)
  isopentenyl diphosphate + 2 oxidized [2Fe-2S]-[ferredoxin] + H2O = (2E)-4-hydroxy-3-methylbut-2-enyl diphosphate + 2 reduced [2Fe-2S]-[ferredoxin] + 2 H(+) [RHEA:24488]
  dimethylallyl diphosphate + 2 oxidized [2Fe-2S]-[ferredoxin] + H2O = (2E)-4-hydroxy-3-methylbut-2-enyl diphosphate + 2 reduced [2Fe-2S]-[ferredoxin] + 2 H(+) [RHEA:24825]
